Organism: Cryobacterium tepidiphilum. Proteins placed by automatic annotation (unreviewed entries).

Sub-pathway: D-fructose 6-phosphate from N-acetylneuraminate
Step 5 of 5: glucosamine-6-phosphate deaminase (EC 3.5.99.6). Genes: nagB (EEJ31_04340, A0A3M8LF63)
  alpha-D-glucosamine 6-phosphate + H2O = beta-D-fructose 6-phosphate + NH4(+) [RHEA:12172]

Pathway: N-acetylneuraminate degradation (amino-sugar metabolism) in Cryobacterium tepidiphilum.
